5-phospho-alpha-D-ribose 1-diphosphate biosynthesis in Allobosea thiooxidans

Class: Metabolic intermediate biosynthesis. Proteins placed by automatic annotation (unreviewed entries).

Sub-pathway: 5-phospho-alpha-D-ribose 1-diphosphate from D-ribose 5-phosphate (route I)
Step 1 of 1: ribose-phosphate diphosphokinase (EC 2.7.6.1). Genes: prs (ARD30_18940, A0A0Q3SV90)
  D-ribose 5-phosphate + ATP = 5-phospho-alpha-D-ribose 1-diphosphate + AMP + H(+) [RHEA:15609]

Sub-pathway: 5-phospho-alpha-D-ribose 1-diphosphate from D-ribose 5-phosphate (route II)
Step 3 of 3: ribose 1,5-bisphosphate phosphokinase (EC 2.7.4.23). Genes: phnN (ARD30_24580, A0A0Q3HYG8)
  alpha-D-ribose 1,5-bisphosphate + ATP = 5-phospho-alpha-D-ribose 1-diphosphate + ADP [RHEA:20109]

Not placed at a step:
Member: phosphopentomutase (EC 5.4.2.7). Genes: deoB (ARD30_16145, A0A0Q3L034)
  2-deoxy-alpha-D-ribose 1-phosphate = 2-deoxy-D-ribose 5-phosphate [RHEA:27658]
  alpha-D-ribose 1-phosphate = D-ribose 5-phosphate [RHEA:18793]
